SEL1L2
Organism: Homo sapiens
Evidence: text mining, prediction, high-throughput screens or automatic expansion of pathway diagrams; not curated as such by hand
Identifier: Q5TEA6
Protein name: Protein sel-1 homolog 2

Text-mined or predicted regulation:
- Transcription factors without a cited paper, each regulates transcription of SEL1L2: CEBPA, CTCF, E2F1, EGR1, FOXA1, TFAP2C [PAZAR, DoRothEA confidence D]

Intercellular roles and location: intracellular, plasma membrane transmembrane, transmembrane